# Slc22a23
Organism: Mus musculus (translated from human by orthology)
Evidence: text mining, prediction, high-throughput screens or automatic expansion of pathway diagrams; not curated as such by hand
Identifier: Q3UHH2
Protein name: Solute carrier family 22 member 23

Text-mined or predicted regulation:
Ar (Androgen receptor) regulates transcription of Slc22a23 [HTRIdb, ReMap, DoRothEA confidence D; PMID 20610535]
Transcription factors without a cited paper, each regulates transcription of Slc22a23: Adnp, Ahr, Arid3a, Ascl1, Atf1, Atf2, Atf3, Atf7, Bach1, Batf, Bcl11a, Bhlhe40, Cdx2, Cebpb, Cebpd, Cebpg, Clock, Creb1, Creb3, Crem, E2f6, Ebf1, Elf1, Elf3, Etv1, Etv4, Fosl1, Fosl2, Foxa2, Foxk2, Foxo1, Gata1, Gata4, Gata6, Gm28047, Hhex, Hif1a, Hmbox1, Hmgn3, Hnf4g, Hoxb13, Hoxb7, Ikzf1, Irf4, Irf9, Jun, Junb, Jund, Kdm5b, Klf1, Klf13, Klf4, Klf9, Mafb, Maff, Mafg, Mafk, Max, Maz, Mbd1, Meis2, Mnt, Mybl2, Myc, Mynn, Nanog, Ncoa1, Neurod1, Nfe2, Nfe2l1, Nfe2l2, Nfic, Nr1h2, Nr2f1, Nr2f2, Nr2f6, Nr3c1, Onecut1, Pax5, Pax8, Pbx2, Pdx1, Pgr, Pknox1, Pou5f1, Prox1, Rbpj, Rela, Runx1, Runx2, Runx3, Rxra, Six2, Smad1, Snai2, Sox11, Sox13, Sox6, Sp1, Spi1, Spib, Stat5a, Tal1, Tcf7l2, Tead4, Tfap4, Tp63, Usf1, Usf2, Yy1, Zc3h8, Zeb1, Zeb2, Zfp110, Zfp369, Zfp384, Zfp644, Zkscan1, Znf143, Znf24, Znf318, Znf750 [ReMap, DoRothEA confidence D]; Arnt, E2f5 [HOCOMOCO, ReMap, DoRothEA confidence C]; Cebpa, Ctcf, Fos, Foxa1, Foxp1, Gata2, Hnf4a, Mitf, Prdm14, Sox2, Tfap2c [PAZAR, ReMap, DoRothEA confidence B]; E2f1, Egr1, Ets1, Gata3, Stat1 [PAZAR, DoRothEA confidence D]; Esr1, Znf263 [HOCOMOCO, JASPAR, PAZAR, ReMap, DoRothEA confidence B]; Esrra [ARACNe-GTEx, HOCOMOCO, ReMap, DoRothEA confidence B]; Grhl2, Zbtb7a [ARACNe-GTEx, ReMap, DoRothEA confidence C]; Myod1 [JASPAR, ReMap, DoRothEA confidence C]; Vdr [JASPAR, PAZAR, ReMap, DoRothEA confidence B]